Purine nucleoside salvage in Deferribacter desulfuricans SSM1

Class: Purine metabolism. Proteins placed by automatic annotation (unreviewed entries).

Member: S-methyl-5'-thioinosine phosphorylase (EC 2.4.2.44). Genes: DEFDS_0474 (D3PBJ5)
  S-methyl-5'-thioinosine + phosphate = 5-(methylsulfanyl)-alpha-D-ribose 1-phosphate + hypoxanthine [RHEA:30643]
